MapMan bin: Amino acid metabolism > pyruvate group amino acid biosynthesis > pyruvate-derived amino acids > valine/leucine/isoleucine aminotransferase
Species: Arabidopsis thaliana
Database: MapMan bin assignment (MapMan store resource 532)
Identifier: 4.3.2.4
Parent bin: Amino acid metabolism > pyruvate group amino acid biosynthesis > pyruvate-derived amino acids

Genes assigned to this bin (6):
BCAT7, BCAT4, BCAT3, BCAT-1, AT1G50110, BCAT-2
